Organism: Daucus carota
Source: MapMan bin assignment (PLAZA 5.0)

Genes assigned to this bin (3):
- DCAR_012186
- DCAR_012388
- DCAR_018467

MapMan bin: Protein modification > ADP-ribosylation > protein ADP-ribosyltransferase (PARP)
Identifier: 18.5.1
Parent bin: Protein modification > ADP-ribosylation
